Glutathione metabolism - Pseudomonas hamedanensis
KEGG pathway phv00480
Organism: Pseudomonas hamedanensis (Prokaryotes > Bacteria > other Gammaproteobacteria > Pseudomonas)
Projected from a reference pathway through KEGG orthologs, so not all of it need apply to this organism.
Class: Metabolism > Metabolism of other amino acids

Glutathione biosynthesis, glutamate => glutathione (module M00118, complete in this genome):
(1) L-Glutamate => gamma-L-Glutamyl-L-cysteine. ATP + L-Glutamate + L-Cysteine <=> ADP + Orthophosphate + gamma-L-Glutamyl-L-cysteine (R00894, EC 6.3.2.2). Catalysed by glutamate---cysteine ligase: gshA (HU739_016890); glutamate---cysteine ligase / carboxylate-amine ligase: HU739_006510.
(2) gamma-L-Glutamyl-L-cysteine => Glutathione. ATP + gamma-L-Glutamyl-L-cysteine + Glycine <=> ADP + Orthophosphate + Glutathione (R00497, EC 6.3.2.3). Catalysed by glutathione synthase: gshB (HU739_019675).

Further reactions:
* 5-Oxoproline => L-Glutamate. ATP + 5-Oxoproline + 2 H2O <=> ADP + Orthophosphate + L-Glutamate (R00251, EC 3.5.2.9). Catalysed by 5-oxoprolinase (ATP-hydrolysing) subunit A: HU739_010555; 5-oxoprolinase (ATP-hydrolysing) subunit B: pxpB (HU739_010550); 5-oxoprolinase (ATP-hydrolysing) subunit C: HU739_010545.
* NADPH + Glutathione disulfide => NADP+ + Glutathione. 2 Glutathione + NADP+ <=> Glutathione disulfide + NADPH + H+ (R00115, EC 1.8.1.7). Catalysed by glutathione reductase (NADPH): gorA (HU739_003485).
* Glutathione => Glutathione disulfide. Hydrogen peroxide + 2 Glutathione <=> Glutathione disulfide + 2 H2O (R00274, EC 1.11.1.9). Catalysed by glutathione peroxidase: HU739_009340, HU739_013075, HU739_020555.
* Glutathione => Cys-Gly + L-Glutamate. Glutathione + H2O <=> Cys-Gly + L-Glutamate (R00494, EC 3.4.19.13). Catalysed by gamma-glutamyltranspeptidase / glutathione hydrolase: ggt (HU739_001640), ggt (HU739_024490).
* Cys-Gly => Glycine + L-Cysteine. Cys-Gly + H2O <=> L-Cysteine + Glycine (R00899, EC 3.4.11.1, 3.4.11.2). Catalysed by leucyl aminopeptidase: HU739_012545; aminopeptidase N: pepN (HU739_006670).
* Glutathione + L-Amino acid => (5-L-Glutamyl)-L-amino acid + Cys-Gly. Glutathione + L-Amino acid <=> Cys-Gly + (5-L-Glutamyl)-L-amino acid (R01262, EC 2.3.2.2). Catalysed by gamma-glutamyltranspeptidase / glutathione hydrolase: ggt.
* RX + Glutathione => R-S-Glutathione. RX + Glutathione <=> Halide + R-S-Glutathione (R03522, EC 2.5.1.18). Catalysed by glutathione S-transferase: gstA (HU739_002485), HU739_002730, HU739_005645, HU739_005950, HU739_017800, HU739_018850, HU739_021510, HU739_022800.
* R-S-Glutathione => R-S-Cysteinylglycine + L-Glutamate. R-S-Glutathione + H2O <=> R-S-Cysteinylglycine + L-Glutamate (R03916, EC 2.3.2.2). Catalysed by gamma-glutamyltranspeptidase / glutathione hydrolase: ggt.
* R-S-Cysteinylglycine => S-Substituted L-cysteine + Glycine. R-S-Cysteinylglycine + H2O <=> S-Substituted L-cysteine + Glycine (R04951, EC 3.4.11.1, 3.4.11.2). Catalysed by leucyl aminopeptidase: HU739_012545; aminopeptidase N: pepN.
* Glutathione <=> Cys-Gly + 5-Oxoproline (R11861, EC 4.3.2.7). Catalysed by glutathione-specific gamma-glutamylcyclotransferase: HU739_019035.
* NADP+ => NADPH. Isocitrate + NADP+ <=> 2-Oxoglutarate + CO2 + NADPH + H+ (R00267, EC 1.1.1.42). Catalysed by isocitrate dehydrogenase: HU739_001495, icd (HU739_001500).
* NADP+ => NADPH. 6-Phospho-D-gluconate + NADP+ <=> D-Ribulose 5-phosphate + CO2 + NADPH + H+ (R01528, EC 1.1.1.44). Catalysed by 6-phosphogluconate dehydrogenase: gnd (HU739_004110).
* NADP+ => NADPH. 6-Phospho-D-gluconate + NADP+ <=> 6-Phospho-2-dehydro-D-gluconate + NADPH + H+ (R02034, EC 1.1.1.43). Catalysed by phosphogluconate 2-dehydrogenase: HU739_003595.
* NADP+ => NADPH. beta-D-Glucose 6-phosphate + NADP+ <=> D-Glucono-1,5-lactone 6-phosphate + NADPH + H+ (R02736, EC 1.1.1.363, 1.1.1.49). Catalysed by glucose-6-phosphate 1-dehydrogenase: zwf (HU739_004115), zwf (HU739_022485).
* L-Ornithine => Putrescine. L-Ornithine <=> Putrescine + CO2 (R00670, EC 4.1.1.17). Catalysed by ornithine decarboxylase: HU739_013475.
* Putrescine => Spermidine. S-Adenosylmethioninamine + Putrescine <=> 5'-Methylthioadenosine + Spermidine (R01920, EC 2.5.1.16). Catalysed by spermidine synthase: speE (HU739_008935).
* Cadaverine => Aminopropylcadaverine. S-Adenosylmethioninamine + Cadaverine <=> 5'-Methylthioadenosine + Aminopropylcadaverine (R08359, EC 2.5.1.16). Catalysed by spermidine synthase: speE.

Compounds on the reference map, across all species:
NADPH; NADP+; Acetyl-CoA; L-Glutamate; Glycine; Glutathione; Ascorbate; L-Ornithine; L-Cysteine; Glutathione disulfide; Putrescine; L-Amino acid; Spermidine; gamma-L-Glutamyl-L-cysteine; Spermine; RX; Cys-Gly; Cadaverine; 5-Oxoproline; Trypanothione; R-S-Glutathione; Trypanothione disulfide; Bis-gamma-glutamylcystine; (5-L-Glutamyl)-L-amino acid; Dehydroascorbate; S-Substituted L-cysteine; S-Substituted N-acetyl-L-cysteine; R-S-Cysteinylglycine; Glutathionylspermidine; Glutathionylspermine; Bis(glutathionyl)spermine; Bis(glutathionyl)spermine disulfide; Aminopropylcadaverine; Glutathionylaminopropylcadaverine; Homotrypanothione; Homotrypanothione disulfide; Tryparedoxin; Tryparedoxin disulfide

Modules complete in this genome:
* Glutathione biosynthesis, glutamate => glutathione (M00118)

Related pathways:
* Arginine biosynthesis; Alanine, aspartate and glutamate metabolism; Cysteine and methionine metabolism; Taurine and hypotaurine metabolism; Cyanoamino acid metabolism
